A KEGG organism pathway
Organism: Drosophila mojavensis (Eukaryotes > Animals > Insects > Diptera)
Derived from the reference map by orthology, which does not show that the pathway is active here.

[Interactions and regulation (reference wiring, genes placed by orthology)]
* Key: -> activation, -| inhibition, => induced expression, =| repressed expression, --- binding, -+- dissociation, ..> indirect effect, -/- lost interaction, ... state change.
* Dmoj_GI16800 [VAMP2] -> Dmoj_GI23434 [STX1A]
* Dmoj_GI14604 [YKT6] -> the complex of Dmoj_GI23323 [VTI1] + Dmoj_GI16855 [STX8]

[Genes]
* Dmoj_GI23434: uncharacterized protein [K04560]
* Dmoj_GI12362: uncharacterized protein, isoform
* Dmoj_GI11088: uncharacterized protein [K08489]
* Dmoj_GI17075: uncharacterized protein [K08490]
* Dmoj_GI12724: uncharacterized protein [K08491]
* Dmoj_GI22603: uncharacterized protein [K08492]
* Dmoj_GI12301: uncharacterized protein, isoform
* Dmoj_GI23323: uncharacterized protein [K08493]
* Dmoj_GI23338: uncharacterized protein [K08495]
* Dmoj_GI13338: uncharacterized protein, isoform
* Dmoj_GI10780: uncharacterized protein [K08497]
* Dmoj_GI19781: uncharacterized protein [K08498]
* Dmoj_GI16855: uncharacterized protein [K08501]
* Dmoj_GI11781: uncharacterized protein, isoform
* Dmoj_GI16569: uncharacterized protein [K08507]
* Dmoj_GI18402: uncharacterized protein [K08509]
* Dmoj_GI16800: uncharacterized protein, isoform G [K13504]
* Dmoj_GI20745: uncharacterized protein [K08515]
* Dmoj_GI14604: uncharacterized protein [K08516]
* Dmoj_GI15600: uncharacterized protein, isoform

The pathway described above: SNARE interactions in vesicular transport - Drosophila mojavensis
KEGG pathway dmo04130
Class: Genetic Information Processing > Folding, sorting and degradation
